Arginine biosynthesis - Alkalicoccobacillus gibsonii
KEGG pathway bgi00220
Organism: Alkalicoccobacillus gibsonii (Prokaryotes > Bacteria > Bacilli > Alkalicoccobacillus)
Genes are placed on KEGG's reference pathway by orthology. The organism may not use every step.
Class: Metabolism > Amino acid metabolism

Ornithine biosynthesis, glutamate => ornithine (module M00028, complete in this genome):
1. L-Glutamate => N-Acetyl-L-glutamate. Acetyl-CoA + L-Glutamate <=> CoA + N-Acetyl-L-glutamate (R00259, EC 2.3.1.1). Catalysed by glutamate N-acetyltransferase / amino-acid N-acetyltransferase: BGM20_20895; N-acetylglutamate synthase: BGM20_04095.
2. N-Acetyl-L-glutamate => N-Acetyl-L-glutamate 5-phosphate. ATP + N-Acetyl-L-glutamate <=> ADP + N-Acetyl-L-glutamate 5-phosphate (R02649, EC 2.7.2.8). Catalysed by acetylglutamate kinase: BGM20_20900.
3. N-Acetyl-L-glutamate 5-phosphate => N-Acetyl-L-glutamate 5-semialdehyde. N-Acetyl-L-glutamate 5-semialdehyde + Orthophosphate + NADP+ <=> N-Acetyl-L-glutamate 5-phosphate + NADPH + H+ (R03443, EC 1.2.1.38). Catalysed by N-acetyl-gamma-glutamyl-phosphate reductase: BGM20_20890.
4. N-Acetyl-L-glutamate 5-semialdehyde => N-Acetylornithine. N-Acetylornithine + 2-Oxoglutarate <=> N-Acetyl-L-glutamate 5-semialdehyde + L-Glutamate (R02283, EC 2.6.1.11). Catalysed by acetylornithine/N-succinyldiaminopimelate aminotransferase: argD (BGM20_20905).
5. N-Acetylornithine => L-Ornithine. N-Acetylornithine + H2O <=> Acetate + L-Ornithine (R00669, EC 3.5.1.16). Catalysed by acetylornithine deacetylase: BGM20_04465. Alternatively: N-Acetylornithine + L-Glutamate <=> L-Ornithine + N-Acetyl-L-glutamate (R02282, EC 2.3.1.35). Catalysed by glutamate N-acetyltransferase / amino-acid N-acetyltransferase: BGM20_20895.

Arginine biosynthesis, ornithine => arginine (module M00844, complete in this genome):
1. Carbamoyl phosphate + L-Ornithine => L-Citrulline. Carbamoyl phosphate + L-Ornithine <=> Orthophosphate + L-Citrulline (R01398, EC 2.1.3.3). Catalysed by ornithine carbamoyltransferase: BGM20_20920.
2. L-Citrulline + L-Aspartate => N-(L-Arginino)succinate. ATP + L-Citrulline + L-Aspartate <=> AMP + Diphosphate + N-(L-Arginino)succinate (R01954, EC 6.3.4.5). Catalysed by argininosuccinate synthase: BGM20_08685.
3. N-(L-Arginino)succinate => L-Arginine + Fumarate. N-(L-Arginino)succinate <=> Fumarate + L-Arginine (R01086, EC 4.3.2.1). Catalysed by argininosuccinate lyase: BGM20_08680.

Ornithine-ammonia cycle (module M00978, partly present):
1. Ammonia => L-Glutamine. ATP + L-Glutamate + Ammonia <=> ADP + Orthophosphate + L-Glutamine (R00253, EC 6.3.1.2). Catalysed by glutamine synthetase: BGM20_03140.
2. L-Glutamine => Carbamoyl phosphate. 2 ATP + L-Glutamine + HCO3- + H2O <=> 2 ADP + Orthophosphate + L-Glutamate + Carbamoyl phosphate (R00575, EC 6.3.5.5). Catalysed by carbamoyl-phosphate synthase large subunit: BGM20_20915, BGM20_02150; carbamoyl-phosphate synthase small subunit: BGM20_20910, BGM20_02145.
3. Carbamoyl phosphate => L-Citrulline. Reaction R01398 (BGM20_20920), as in step 1 of module M00844.
4. L-Citrulline => N-(L-Arginino)succinate. Reaction R01954 (BGM20_08685), as in step 2 of module M00844.
5. N-(L-Arginino)succinate => L-Arginine. Reaction R01086 (BGM20_08680), as in step 3 of module M00844.
6. L-Arginine => CO2 + Ammonia. Reaction R13308. No gene is listed for this step.

Further reactions:
N-Acetyl-L-citrulline => L-Citrulline. N-Acetyl-L-citrulline + H2O <=> Acetate + L-Citrulline (R09107, EC 3.5.1.16). Catalysed by acetylornithine deacetylase: BGM20_04465.
L-Arginine => L-Ornithine + Urea. L-Arginine + H2O <=> L-Ornithine + Urea (R00551, EC 3.5.3.1). Catalysed by arginase: BGM20_14395.
L-Glutamate <=> Ammonia. L-Glutamate + NAD+ + H2O <=> 2-Oxoglutarate + Ammonia + NADH + H+ (R00243, EC 1.4.1.2). Catalysed by glutamate dehydrogenase: BGM20_13155, BGM20_05210.
L-Arginine <=> L-Citrulline. 2 L-Arginine + 3 Reduced flavodoxin + 4 Oxygen <=> 2 L-Citrulline + 2 Nitric oxide + 3 Oxidized flavodoxin + 4 H2O (R11711, EC 1.14.14.47). Catalysed by nitric-oxide synthase, bacterial: BGM20_19000.
L-Glutamine => Ammonia. L-Glutamine + H2O <=> L-Glutamate + Ammonia (R00256, EC 3.5.1.2, 6.3.5.5). Catalysed by glutaminase: BGM20_16255, BGM20_01785; carbamoyl-phosphate synthase large subunit: BGM20_20915, BGM20_02150; carbamoyl-phosphate synthase small subunit: BGM20_20910, BGM20_02145; phosphoribosylformylglycinamidine synthase subunit PurQ / glutaminase: BGM20_18395.
Urea => Ammonia + HCO3-. Urea + 2 H2O <=> HCO3- + 2 Ammonia (R13420, EC 3.5.1.5). Catalysed by urease subunit alpha: BGM20_12520; urease subunit beta: BGM20_12525; urease subunit gamma: BGM20_12530.
2-Oxoglutarate => L-Glutamate. L-Aspartate + 2-Oxoglutarate <=> Oxaloacetate + L-Glutamate (R00355, EC 2.6.1.1). Catalysed by aspartate aminotransferase: BGM20_04900; aspartate aminotransferase: BGM20_20065.

Modules complete in this genome:
Ornithine biosynthesis, glutamate => ornithine (M00028)
Arginine biosynthesis, ornithine => arginine (M00844)
